Organism: Haloferax prahovense DSM 18310. Proteins placed by automatic annotation (unreviewed entries).

Sub-pathway: AMP from IMP
Step 1 of 2: adenylosuccinate synthase (EC 6.3.4.4). Genes: purA (C457_05951, M0GKH8)
  IMP + L-aspartate + GTP = N(6)-(1,2-dicarboxyethyl)-AMP + GDP + phosphate + 2 H(+) [RHEA:15753]
Step 2 of 2: adenylosuccinate lyase (EC 4.3.2.2). Genes: C457_05716 (M0GIE1)
  N(6)-(1,2-dicarboxyethyl)-AMP = fumarate + AMP [RHEA:16853]
  (2S)-2-[5-amino-1-(5-phospho-beta-D-ribosyl)imidazole-4-carboxamido]succinate = 5-amino-1-(5-phospho-beta-D-ribosyl)imidazole-4-carboxamide + fumarate [RHEA:23920]

Pathway: AMP biosynthesis via de novo pathway (purine metabolism) in Haloferax prahovense DSM 18310.
